A KEGG organism pathway
Organism: Anaerobacillus isosaccharinicus (Prokaryotes > Bacteria > Bacilli > Anaerobacillus)
Projected from a reference pathway through KEGG orthologs, so not all of it need apply to this organism.

## Reactions
  Malonyl-CoA + Acyl-carrier protein => Malonyl-[acyl-carrier protein]. Malonyl-CoA + Acyl-carrier protein <=> CoA + Malonyl-[acyl-carrier protein] (R01626, EC 2.3.1.39). Catalysed by [acyl-carrier-protein] S-malonyltransferase: fabD (AWH56_017120).
  Apo-[acyl-carrier protein] => Acyl-carrier protein. CoA + Apo-[acyl-carrier protein] <=> Adenosine 3',5'-bisphosphate + Acyl-carrier protein (R01625, EC 2.7.8.7). Catalysed by holo-[acyl-carrier protein] synthase: acpS (AWH56_009430).

## Other genes on the map
  acpP (AWH56_017130): acyl carrier protein [K02078]
  AWH56_020900: acyl-ACP desaturase [K03921; EC 1.14.19.2, 1.14.19.11, 1.14.19.26]

This pathway is Mycolic acid biosynthesis - Anaerobacillus isosaccharinicus.
KEGG pathway aia00074
Class: Metabolism > Lipid metabolism
